Organism: Gossypium hirsutum
Source: MapMan bin assignment (PLAZA 5.0)

Genes assigned to this bin (2):
- Gohir.A08G101400
- Gohir.D08G084900

MapMan bin: Protein biosynthesis > ribosome biogenesis > large ribosomal subunit (LSU) > LSU processome > pre-60S ribosomal subunit nuclear assembly > assembly factor (NOP16)
Identifier: 17.1.2.2.1.6
Parent bin: Protein biosynthesis > ribosome biogenesis > large ribosomal subunit (LSU) > LSU processome > pre-60S ribosomal subunit nuclear assembly
